Menaquinone biosynthesis in Paragemmobacter kunshanensis

Class: Quinol/quinone metabolism. Proteins placed by automatic annotation (unreviewed entries).

Sub-pathway: menaquinol from 1,4-dihydroxy-2-naphthoate
Step 2 of 2: demethylmenaquinone methyltransferase (EC 2.1.1.163); 2-methoxy-6-polyprenyl-1,4-benzoquinol methylase (EC 2.1.1.201). Genes: ubiE (G5V65_09905, A0A6M1U9M7)
  a 2-demethylmenaquinol + S-adenosyl-L-methionine = a menaquinol + S-adenosyl-L-homocysteine + H(+) [RHEA:42640]
  a 2-methoxy-6-(all-trans-polyprenyl)benzene-1,4-diol + S-adenosyl-L-methionine = a 5-methoxy-2-methyl-3-(all-trans-polyprenyl)benzene-1,4-diol + S-adenosyl-L-homocysteine + H(+) [RHEA:28286]
